Fluorobenzoate degradation - Arthrobacter oryzae
KEGG pathway aod00364
Organism: Arthrobacter oryzae (Prokaryotes > Bacteria > Actinomycetota > Arthrobacter)
Genes are placed on KEGG's reference pathway by orthology. The organism may not use every step.
Class: Metabolism > Xenobiotics biodegradation and metabolism

Reactions:
* 2-Fluorobenzoate => 2-Fluorocyclohexadiene-cis,cis-1,2-diol-1-carboxylate. 2-Fluorobenzoate + NADH + H+ + Oxygen <=> 2-Fluorocyclohexadiene-cis,cis-1,2-diol-1-carboxylate + NAD+ (R08100, EC 1.14.12.10). Catalysed by benzoate/toluate 1,2-dioxygenase subunit alpha: benA (Q8Z05_21360); benzoate/toluate 1,2-dioxygenase subunit beta: benB (Q8Z05_21365); benzoate/toluate 1,2-dioxygenase reductase component: benC (Q8Z05_21370).
* 2-Fluorobenzoate => 6-Fluorocyclohexadiene-cis,cis-1,2-diol-1-carboxylate. 2-Fluorobenzoate + NADH + H+ + Oxygen <=> 6-Fluorocyclohexadiene-cis,cis-1,2-diol-1-carboxylate + NAD+ (R08101, EC 1.14.12.10). Catalysed by benzoate/toluate 1,2-dioxygenase subunit alpha: benA; benzoate/toluate 1,2-dioxygenase subunit beta: benB; benzoate/toluate 1,2-dioxygenase reductase component: benC.
* 3-Fluorocatechol => 2-Fluoro-cis,cis-muconate. 3-Fluorocatechol + Oxygen <=> 2-Fluoro-cis,cis-muconate (R08114, EC 1.13.11.1). Catalysed by catechol 1,2-dioxygenase: catA (Q8Z05_16925), catA (Q8Z05_21350).
* 5-Fluoromuconolactone => 2-Maleylacetate. 5-Fluoromuconolactone + H2O <=> 2-Maleylacetate + Hydrofluoric acid (R08120, EC 3.1.1.45). Catalysed by carboxymethylenebutenolidase: Q8Z05_03325, Q8Z05_19865.
* 4-Fluorocatechol => 3-Fluoro-cis,cis-muconate. 4-Fluorocatechol + Oxygen <=> 3-Fluoro-cis,cis-muconate (R08115, EC 1.13.11.1). Catalysed by catechol 1,2-dioxygenase: catA.
* 4-Fluoromuconolactone => 2-Maleylacetate. 4-Fluoromuconolactone + H2O <=> 2-Maleylacetate + Hydrofluoric acid (R08121, EC 3.1.1.45). Catalysed by carboxymethylenebutenolidase: Q8Z05_03325, Q8Z05_19865.
* 3-Fluorobenzoate => 3-Fluorocyclohexadiene-cis,cis-1,2-diol-1-carboxylate. 3-Fluorobenzoate + NADH + Oxygen + H+ <=> 3-Fluorocyclohexadiene-cis,cis-1,2-diol-1-carboxylate + NAD+ (R08108, EC 1.14.12.10). Catalysed by benzoate/toluate 1,2-dioxygenase subunit alpha: benA; benzoate/toluate 1,2-dioxygenase subunit beta: benB; benzoate/toluate 1,2-dioxygenase reductase component: benC.
* 3-Fluorocyclohexadiene-cis,cis-1,2-diol-1-carboxylate => 3-Fluorocatechol. 3-Fluorocyclohexadiene-cis,cis-1,2-diol-1-carboxylate + NAD+ <=> 3-Fluorocatechol + NADH + CO2 + H+ (R08111, EC 1.3.1.25). Catalysed by dihydroxycyclohexadiene carboxylate dehydrogenase: Q8Z05_21375.
* 3-Fluorobenzoate => 5-Fluorocyclohexadiene-cis,cis-1,2-diol-1-carboxylate. 3-Fluorobenzoate + NADH + H+ + Oxygen <=> 5-Fluorocyclohexadiene-cis,cis-1,2-diol-1-carboxylate + NAD+ (R08109, EC 1.14.12.10). Catalysed by benzoate/toluate 1,2-dioxygenase subunit alpha: benA; benzoate/toluate 1,2-dioxygenase subunit beta: benB; benzoate/toluate 1,2-dioxygenase reductase component: benC.
* 5-Fluorocyclohexadiene-cis,cis-1,2-diol-1-carboxylate => 4-Fluorocatechol. 5-Fluorocyclohexadiene-cis,cis-1,2-diol-1-carboxylate + NAD+ <=> 4-Fluorocatechol + NADH + CO2 + H+ (R08112, EC 1.3.1.25). Catalysed by dihydroxycyclohexadiene carboxylate dehydrogenase: Q8Z05_21375.
* 4-Fluorobenzoate => 4-Fluorocyclohexadiene-cis,cis-1,2-diol-1-carboxylate. 4-Fluorobenzoate + NADH + H+ + Oxygen <=> 4-Fluorocyclohexadiene-cis,cis-1,2-diol-1-carboxylate + NAD+ (R08110, EC 1.14.12.10). Catalysed by benzoate/toluate 1,2-dioxygenase subunit alpha: benA; benzoate/toluate 1,2-dioxygenase subunit beta: benB; benzoate/toluate 1,2-dioxygenase reductase component: benC.
* 4-Fluorocyclohexadiene-cis,cis-1,2-diol-1-carboxylate => 4-Fluorocatechol. 4-Fluorocyclohexadiene-cis,cis-1,2-diol-1-carboxylate + NAD+ <=> 4-Fluorocatechol + NADH + CO2 + H+ (R08113, EC 1.3.1.25). Catalysed by dihydroxycyclohexadiene carboxylate dehydrogenase: Q8Z05_21375.
